#  L-lactate dehydrogenase A-like 6B (L-lactate dehydrogenase A chain, Ldha, UniProt P04642)

Organism: Rattus norvegicus
EC: 1.1.1.27

## Reactions catalysed
2-Hydroxybutyric acid + NAD <=> 2-Ketobutyric acid + NADH + Hydrogen Ion